Pathway: Arginine biosynthesis - Blautia hydrogenotrophica
KEGG pathway bhv00220
Organism: Blautia hydrogenotrophica (Prokaryotes > Bacteria > Clostridia > Blautia)
Derived from the reference map by orthology, which does not show that the pathway is active here.
Class: Metabolism > Amino acid metabolism

## Ornithine biosynthesis, glutamate => ornithine (module M00028, complete in this genome)
1. L-Glutamate => N-Acetyl-L-glutamate. Acetyl-CoA + L-Glutamate <=> CoA + N-Acetyl-L-glutamate (R00259, EC 2.3.1.1). Catalysed by glutamate N-acetyltransferase / amino-acid N-acetyltransferase: argJ (BLHYD_29360).
2. N-Acetyl-L-glutamate => N-Acetyl-L-glutamate 5-phosphate. ATP + N-Acetyl-L-glutamate <=> ADP + N-Acetyl-L-glutamate 5-phosphate (R02649, EC 2.7.2.8). Catalysed by acetylglutamate kinase: argB (BLHYD_29350).
3. N-Acetyl-L-glutamate 5-phosphate => N-Acetyl-L-glutamate 5-semialdehyde. N-Acetyl-L-glutamate 5-semialdehyde + Orthophosphate + NADP+ <=> N-Acetyl-L-glutamate 5-phosphate + NADPH + H+ (R03443, EC 1.2.1.38). Catalysed by N-acetyl-gamma-glutamyl-phosphate reductase: argC (BLHYD_29370).
4. N-Acetyl-L-glutamate 5-semialdehyde => N-Acetylornithine. N-Acetylornithine + 2-Oxoglutarate <=> N-Acetyl-L-glutamate 5-semialdehyde + L-Glutamate (R02283, EC 2.6.1.11). Catalysed by acetylornithine/N-succinyldiaminopimelate aminotransferase: argD_2 (BLHYD_29340).
5. N-Acetylornithine => L-Ornithine. N-Acetylornithine + H2O <=> Acetate + L-Ornithine (R00669, EC 3.5.1.16). Catalysed by acetylornithine deacetylase: argE (BLHYD_03680). Alternatively: N-Acetylornithine + L-Glutamate <=> L-Ornithine + N-Acetyl-L-glutamate (R02282, EC 2.3.1.35). Catalysed by glutamate N-acetyltransferase / amino-acid N-acetyltransferase: argJ.

## Arginine biosynthesis, ornithine => arginine (module M00844, complete in this genome)
1. Carbamoyl phosphate + L-Ornithine => L-Citrulline. Carbamoyl phosphate + L-Ornithine <=> Orthophosphate + L-Citrulline (R01398, EC 2.1.3.3). Catalysed by ornithine carbamoyltransferase: argF (BLHYD_00600).
2. L-Citrulline + L-Aspartate => N-(L-Arginino)succinate. ATP + L-Citrulline + L-Aspartate <=> AMP + Diphosphate + N-(L-Arginino)succinate (R01954, EC 6.3.4.5). Catalysed by argininosuccinate synthase: argG (BLHYD_29380).
3. N-(L-Arginino)succinate => L-Arginine + Fumarate. N-(L-Arginino)succinate <=> Fumarate + L-Arginine (R01086, EC 4.3.2.1). Catalysed by argininosuccinate lyase: argH (BLHYD_17730).

## Ornithine-ammonia cycle (module M00978, partly present)
1. Ammonia => L-Glutamine. ATP + L-Glutamate + Ammonia <=> ADP + Orthophosphate + L-Glutamine (R00253, EC 6.3.1.2). Catalysed by glutamine synthetase: glnA_1 (BLHYD_18920), glnA_2 (BLHYD_18930), glnA_3 (BLHYD_25950).
2. L-Glutamine => Carbamoyl phosphate. 2 ATP + L-Glutamine + HCO3- + H2O <=> 2 ADP + Orthophosphate + L-Glutamate + Carbamoyl phosphate (R00575, EC 6.3.5.5). Catalysed by carbamoyl-phosphate synthase large subunit: carB_1 (BLHYD_19590), carB_2 (BLHYD_28060); carbamoyl-phosphate synthase small subunit: carA (BLHYD_28070).
3. Carbamoyl phosphate => L-Citrulline. Reaction R01398 (argF), as in step 1 of module M00844.
4. L-Citrulline => N-(L-Arginino)succinate. Reaction R01954 (argG), as in step 2 of module M00844.
5. N-(L-Arginino)succinate => L-Arginine. Reaction R01086 (argH), as in step 3 of module M00844.
6. L-Arginine => CO2 + Ammonia. Reaction R13308. No gene is listed for this step.

## Further reactions
* N-Acetyl-L-citrulline => L-Citrulline. N-Acetyl-L-citrulline + H2O <=> Acetate + L-Citrulline (R09107, EC 3.5.1.16). Catalysed by acetylornithine deacetylase: argE.
* Ammonia <=> Carbamoyl phosphate. ATP + Ammonia + HCO3- <=> ADP + Carbamoyl phosphate + H2O (R00150, EC 2.7.2.2). Catalysed by carbamate kinase: arcC1 (BLHYD_28030).
* L-Glutamate <=> Ammonia. L-Glutamate + NADP+ + H2O <=> 2-Oxoglutarate + Ammonia + NADPH + H+ (R00248, EC 1.4.1.4). Catalysed by glutamate dehydrogenase (NADP+): gdh_2 (BLHYD_34380).
* L-Glutamine => Ammonia. L-Glutamine + H2O <=> L-Glutamate + Ammonia (R00256, EC 6.3.5.5). Catalysed by carbamoyl-phosphate synthase large subunit: carB_1, carB_2; carbamoyl-phosphate synthase small subunit: carA.
* 2-Oxoglutarate => L-Glutamate. L-Alanine + 2-Oxoglutarate <=> Pyruvate + L-Glutamate (R00258, EC 2.6.1.2). Catalysed by alanine-synthesizing transaminase: alaA (BLHYD_12950).
* 2-Oxoglutarate => L-Glutamate. L-Aspartate + 2-Oxoglutarate <=> Oxaloacetate + L-Glutamate (R00355, EC 2.6.1.1). Catalysed by aspartate aminotransferase: dapX (BLHYD_02000), BLHYD_10140, BLHYD_26900; aspartate aminotransferase: aspC_1 (BLHYD_03340).

## Compounds on the reference map, across all species
CO2; Ammonia; L-Glutamate; 2-Oxoglutarate; L-Aspartate; L-Arginine; L-Glutamine; L-Ornithine; Urea; Fumarate; Carbamoyl phosphate; L-Citrulline; N-Acetylornithine; N-Acetyl-L-glutamate; Urea-1-carboxylate; N-Acetyl-L-glutamate 5-semialdehyde; N-(L-Arginino)succinate; N-Acetyl-L-glutamate 5-phosphate; N-Acetyl-L-citrulline; LysW-L-glutamate; LysW-L-glutamyl 5-phosphate; LysW-L-glutamate 5-semialdehyde; LysW-L-ornithine

## Modules complete in this genome
* Ornithine biosynthesis, glutamate => ornithine (M00028)
* Arginine biosynthesis, ornithine => arginine (M00844)

## Related pathways
* Citrate cycle (TCA cycle); Pyrimidine metabolism; Alanine, aspartate and glutamate metabolism; Arginine and proline metabolism; D-Amino acid metabolism; Nitrogen metabolism
